Cytoskeleton organisation > microfilament network > actin polymerisation > actin capping protein heterodimer
Triticum aestivum, MapMan bin assignment (PLAZA 5.0)

Identifier: 20.2.2.7
Parent bin: Cytoskeleton organisation > microfilament network > actin polymerisation
Child terms with annotated genes: Cytoskeleton organisation > microfilament network > actin polymerisation > actin capping protein heterodimer > component alpha (3); Cytoskeleton organisation > microfilament network > actin polymerisation > actin capping protein heterodimer > component beta (3)

Cytoskeleton organisation > microfilament network > actin polymerisation > actin capping protein heterodimer > component alpha (3):
LOC123043744 LOC123051606 LOC123187541

Cytoskeleton organisation > microfilament network > actin polymerisation > actin capping protein heterodimer > component beta (3):
- LOC123086009 (probable F-actin-capping protein subunit beta)
- LOC123092173 (probable F-actin-capping protein subunit beta)
- LOC123097382 (probable F-actin-capping protein subunit beta)
